MapMan bin: Protein homeostasis > ubiquitin-proteasome system > 26S proteasome > 19S regulatory particle > non-ATPase components > regulatory component RPN7
Species: Vaccinium macrocarpon
Database: MapMan bin assignment (PLAZA 5.0)
Identifier: 19.2.5.2.2.6
Parent bin: Protein homeostasis > ubiquitin-proteasome system > 26S proteasome > 19S regulatory particle > non-ATPase components

Genes assigned to this bin (2):
- vmacro01936
- vmacro19238
